Siroheme biosynthesis in Jimgerdemannia flammicorona

Class: Porphyrin-containing compound metabolism. Proteins placed by automatic annotation (unreviewed entries).

Sub-pathway: precorrin-2 from uroporphyrinogen III
Step 1 of 1: uroporphyrinogen-III C-methyltransferase (EC 2.1.1.107); precorrin-2 dehydrogenase (EC 1.3.1.76). Genes: BC938DRAFT_477199 (A0A433QPN0)
  uroporphyrinogen III + 2 S-adenosyl-L-methionine = precorrin-2 + 2 S-adenosyl-L-homocysteine + H(+) [RHEA:32459]
  precorrin-2 + NAD(+) = sirohydrochlorin + NADH + 2 H(+) [RHEA:15613]

Sub-pathway: sirohydrochlorin from precorrin-2
Step 1 of 1: precorrin-2 dehydrogenase (EC 1.3.1.76). Genes: BC938DRAFT_483053 (A0A433QCN2)
  precorrin-2 + NAD(+) = sirohydrochlorin + NADH + 2 H(+) [RHEA:15613]
